Tyrosine Biosynthesis (PW327512)

Organism: Fusobacterium russii ATCC 25533
Category: Metabolic
Propagated by homology from PW000806

Summary:
Tyrosine is one of the amino acid used in protein synthesis. The tyrosine biosynthesis pathways is connected with the chorismate biosynthesis pathway. Chorismate biosynthesis produce the chorismate, which can further be converted to prephenate by T-protein. Combined with cofactor, NAD, prephenate has been further converted to 4-Hydroxyphenylpyruvic acid by T-protein with generated NADH and carbon dioxide. Tyrosine aminotransferase catalyzes 4-Hydroxyphenylpyruvic acid to tyrosine, and also converts glutamic acid to oxoglutaric acid. Tyrosine will be further catalyzed into various molecules such as 2-iminoacetate, p-Cresol, 5'Deoxyadenosine and L-Methionine; or it will be exported from cell via the lysine exporter.

Compounds and other labels in the diagram:
2-iminoacetate; 4-Hydroxyphenylpyruvic acid; 5'-Deoxyadenosine; Carbon dioxide; Chorismate; Hydrogen Ion; L-Glutamic acid; L-Methionine; L-Tyrosine; NAD; NADH; NADP; NADPH; O-Phosphotyrosine; Oxoglutaric acid; p-Cresol; Phosphate; Prephenate; S-Adenosylmethionine; Water